L-proline degradation into L-glutamate in Flagellimonas olearia

Class: Amino-acid degradation. Proteins placed by automatic annotation (unreviewed entries).

Sub-pathway: L-glutamate from L-proline
Step 2 of 2: L-glutamate gamma-semialdehyde dehydrogenase (EC 1.2.1.88). Genes: DN53_15035 (A0A444VJN2)
  L-glutamate 5-semialdehyde + NAD(+) + H2O = L-glutamate + NADH + 2 H(+) [RHEA:30235]
